Tricarboxylic acid cycle in Mycolicibacterium anyangense

Class: Carbohydrate metabolism. Proteins placed by automatic annotation (unreviewed entries).

Sub-pathway: succinyl-CoA from 2-oxoglutarate (dehydrogenase route)
Step 1 of 1: dihydrolipoyllysine-residue succinyltransferase (EC 2.3.1.61); oxoglutarate dehydrogenase (succinyl-transferring) (EC 1.2.4.2); 2-hydroxy-3-oxoadipate synthase (EC 2.2.1.5); 2-oxoglutarate decarboxylase (EC 4.1.1.71). Genes: kgd (MANY_24980, A0A6N4WD91)
  N(6)-[(R)-dihydrolipoyl]-L-lysyl-[protein] + succinyl-CoA = N(6)-[(R)-S(8)-succinyldihydrolipoyl]-L-lysyl-[protein] + CoA [RHEA:15213]
  N(6)-[(R)-lipoyl]-L-lysyl-[protein] + 2-oxoglutarate + H(+) = N(6)-[(R)-S(8)-succinyldihydrolipoyl]-L-lysyl-[protein] + CO2 [RHEA:12188]
  glyoxylate + 2-oxoglutarate + H(+) = 2-hydroxy-3-oxoadipate + CO2 [RHEA:14341]
  2-oxoglutarate + H(+) = succinate semialdehyde + CO2 [RHEA:10524]

Sub-pathway: succinate from succinyl-CoA (ligase route)
Step 1 of 1: succinate--CoA ligase (ADP-forming) (EC 6.2.1.5); succinate--CoA ligase (GDP-forming) (EC 6.2.1.4). Genes: sucC (MANY_29300, A0A6N4WB55), sucD (MANY_29290, A0A6N4WC06)
  succinate + ATP + CoA = succinyl-CoA + ADP + phosphate [RHEA:17661]
  GTP + succinate + CoA = succinyl-CoA + GDP + phosphate [RHEA:22120]

Sub-pathway: fumarate from succinate (eukaryal route)
Step 1 of 1: succinate dehydrogenase (EC 1.3.5.1). Genes: sdhA_2 (MANY_51690, A0A6N4WIX9)
  a quinone + succinate = fumarate + a quinol [RHEA:40523]

Sub-pathway: (S)-malate from fumarate
Step 1 of 1: fumarate hydratase (EC 4.2.1.2). Genes: fumC (MANY_27030, A0A6N4W5Y0)
  (S)-malate = fumarate + H2O [RHEA:12460]

Sub-pathway: oxaloacetate from (S)-malate (quinone route)
Step 1 of 1: malate dehydrogenase (quinone) (EC 1.1.5.4). Genes: mqo (MANY_05910, A0A6N4W595)
  (S)-malate + a quinone = a quinol + oxaloacetate [RHEA:46012]

Sub-pathway: isocitrate from oxaloacetate
Step 1 of 2: citrate synthase (unknown stereospecificity) (EC 2.3.3.16); citrate (Si)-synthase (EC 2.3.3.1). Genes: gltA (MANY_30160, A0A6N4W9H8)
  oxaloacetate + acetyl-CoA + H2O = citrate + CoA + H(+) [RHEA:16845]
Step 2 of 2: aconitate hydratase (EC 4.2.1.3); 2-methylisocitrate dehydratase (EC 4.2.1.99). Genes: acnA (MANY_10820, A0A6N4W4Z0)
  citrate = D-threo-isocitrate [RHEA:10336]
  (2S,3R)-3-hydroxybutane-1,2,3-tricarboxylate = 2-methyl-cis-aconitate + H2O [RHEA:17941]
